Lipopolysaccharide biosynthesis in Pseudoalteromonas arctica

Class: Bacterial outer membrane biogenesis. Proteins placed by automatic annotation (unreviewed entries).

Member: 3-deoxy-8-phosphooctulonate synthase (EC 2.5.1.55). Genes: kdsA (HHO47_07965, A0A7Y0HAL9)
  D-arabinose 5-phosphate + phosphoenolpyruvate + H2O = 3-deoxy-alpha-D-manno-2-octulosonate-8-phosphate + phosphate [RHEA:14053]
Member: Kdo2-lipid IVA acyltransferase (EC 2.3.1.241). Genes: lpxL (HHO47_09125, A0A7Y0HDA9)
  an alpha-Kdo-(2->4)-alpha-Kdo-(2->6)-lipid IVA + a fatty acyl-[ACP] = an alpha-Kdo-(2->4)-alpha-Kdo-(2->6)-(acyl)-lipid IVA + holo-[ACP] [RHEA:69396]
